MapMan bin: Vesicle trafficking > post-Golgi trafficking > vesicle tethering > RAB-GTPase activation
Species: Lotus japonicus
Database: MapMan bin assignment (PLAZA 5.0)
Identifier: 22.3.4.2
Parent bin: Vesicle trafficking > post-Golgi trafficking > vesicle tethering
Child terms with annotated genes: Vesicle trafficking > post-Golgi trafficking > vesicle tethering > RAB-GTPase activation > RAB-GTPase-activating protein (RAB-GAP) (17)

Vesicle trafficking > post-Golgi trafficking > vesicle tethering > RAB-GTPase activation > RAB-GTPase-activating protein (RAB-GAP) (17):
Lj5g0015647, Lj4g0016900, Lj3g0007348, Lj6g0007266, Lj2g0010421, Lj3g0018788, Lj1g0003950, Lj3g0006119, Lj4g0000869, Lj5g0020927, Lj3g0001987, LjContig00081g0006770, Lj4g0002653, Lj4g0019846, Lj5g0024475, Lj3g0020450, Lj6g0011356
